# Ptpn12
Organism: Mus musculus (translated from human by orthology)
Evidence: text mining, prediction, high-throughput screens or automatic expansion of pathway diagrams; not curated as such by hand
Identifier: P35831
Protein name: Tyrosine-protein phosphatase non-receptor type 12

Text-mined or predicted regulation:
Akt1 (RAC-alpha serine/threonine-protein kinase) acts on Ptpn12 [NetworKIN; PMID 17570479]
Prrt2 (Proline-rich transmembrane protein 2) acts on Ptpn12 [RLIMS-P; PMID 7520867]
Rps6ka3 (Ribosomal protein S6 kinase alpha-3) acts on Ptpn12 [NetworKIN; PMID 17570479]
Transcription factors without a cited paper, each regulates transcription of Ptpn12: Cebpa [PAZAR, ReMap, DoRothEA confidence B]; Cebpb [ENCODE-proximal, ReMap, DoRothEA confidence D]; Cebpg, Elk4, Etv1, Gtf2b, Hbp1, Pax8, Zfp644, Znf740 [ReMap, DoRothEA confidence D]; Ctcf, E2f1, E2f4, Egr1, Foxa1, Gata2, Hnf4a, Stat1, Tfap2c, Tp53, Znf263 [PAZAR, DoRothEA confidence D]; Epas1, Erg, Gabpa, Irf2 [ARACNe-GTEx, ReMap, DoRothEA confidence C]
Phosphorylation at Ser39 by Akt1 [KEA; PMID 17570479]; Rps6ka3 [KEA; PMID 17570479]
Phosphorylation at Ser186 by Prkca [PhosphoNetworks]
Phosphorylation at Ser434 by Prrt2 [RLIMS-P; PMID 7520867]; Rps6ka3 [KEA; PMID 17570479]